# External stimuli response > light > UV-A/blue light > phototropin-mediated photoperception > phototropin photoreceptor

Organism: Brassica rapa
Source: MapMan bin assignment (PLAZA 5.0)

Genes assigned to this bin (4):
BraA02t05867Z, BraA03t10551Z, BraA06t25631Z, BraA10t43624Z

Identifier: 26.1.2.2.1
Parent bin: External stimuli response > light > UV-A/blue light > phototropin-mediated photoperception
